Glycolysis in Marivivens JLT3646

Genome GCF_001908835.1 (Alphaproteobacteria); 12 of 18 orthologous groups present.

- Glk, Glucokinase (COG0837; EC 2.7.1.2): BSK21_RS06885 (WP_067545191.1, 323 aa)
- Pgi, Glucose-6-phosphate isomerase (COG0166; EC 5.3.1.9): BSK21_RS06245 (WP_074039060.1, 532 aa)
- RbsK, 6-phosphofructokinase, ribokinase family (COG0524; EC 2.7.1.11): BSK21_RS02615 (WP_067550021.1, 330 aa), BSK21_RS06405 (WP_067544950.1, 297 aa), BSK21_RS08635 (WP_067546113.1, 305 aa), BSK21_RS09160 (WP_067546419.1, 335 aa), BSK21_RS14115 (WP_067552449.1, 288 aa), BSK21_RS14990 (WP_067547070.1, 326 aa), BSK21_RS15030 (WP_067547045.1, 636 aa)
- Fba, Fructose bisphosphate aldolase, class II (COG0191; EC 4.1.2.13): BSK21_RS15000 (WP_067547064.1, 276 aa)
- Fba1, Fructose bisphosphate aldolase, class I (COG3588; EC 4.1.2.13): BSK21_RS07635 (WP_067545596.1, 296 aa)
- FbaB, Fructose bisphosphate aldolase, class IA (COG1830; EC 4.1.2.13): BSK21_RS09155 (WP_067546416.1, 325 aa)
- TpiA, Triosephosphate isomerase (COG0149; EC 5.3.1.1): BSK21_RS05555 (WP_067548735.1, 249 aa), BSK21_RS15605 (WP_074039086.1, 253 aa)
- GapA, Glyceraldehyde-3-phosphate dehydrogenase (COG0057; EC 1.2.1.12): BSK21_RS07610 (WP_067545584.1, 333 aa), BSK21_RS07615 (WP_067545587.1, 333 aa), BSK21_RS08110 (WP_067545854.1, 332 aa)
- Pgk, 3-phosphoglycerate kinase (COG0126; EC 2.7.2.3): BSK21_RS07630 (WP_067545593.1, 391 aa)
- GpmI, Phosphoglycerate mutase, BPG-independent (COG0696; EC 5.4.2.12): BSK21_RS13055 (WP_067547323.1, 507 aa)
- Eno, Enolase (COG0148; EC 4.2.1.11): BSK21_RS06160 (WP_067547789.1, 424 aa)
- PykF, Pyruvate kinase (COG0469; EC 2.7.1.40): BSK21_RS02055 (WP_067550214.1, 481 aa)
Not found in this genome: Hxk (COG5026), OxdD (COG2140), PfkA (COG0205), Pfk2 (COG4809), GpmA (COG0588), ApgM (COG3635)
